EMBL GEMs Thalassobacter stenotrophicus CECT 5294: Methionine Metabolism
Organism: Thalassobacter stenotrophicus CECT 5294
14 reactions and 12 genes.
The model file names no subsystems; reactions are grouped by the subsystem or pathway that their identifiers have in BiGG, VMH, KEGG or MetaCyc, so a group may be only a fragment of its pathway.

- Acetyl-CoA + L-Homoserine <=> CoA + O Acetyl L homoserine in the cytosol. Homoserine O trans acetylase (EC 2.3.1.31), encoded by WP_038004860.1 or WP_058122712.1.
- Hydrogen sulfide + O Acetyl L homoserine => Acetate + H+ + L-Homocysteine in the cytosol. O acetylhomoserine  thiol  lyase (EC 2.5.1.49), encoded by WP_038004860.1.
- S-Adenosyl-L-homocysteine + H2O <=> Adenosine + L-Homocysteine in the cytosol. Adenosylhomocysteinase (EC 3.3.1.1), encoded by WP_038005622.1.
- S-Adenosyl-L-methionine + L-Homocysteine => S-Adenosyl-L-homocysteine + H+ + L-Methionine in the cytosol. Homocysteine S-methyltransferase (EC 2.1.1.10), encoded by WP_058123910.1.
- ATP + H2O + L-Methionine => S-Adenosyl-L-methionine + Phosphate + Diphosphate in the cytosol. Methionine adenosyltransferase (EC 2.5.1.6), encoded by WP_058124001.1.
- Hydrogen peroxide + L-Methionine => H2O + L-Methionine Sulfoxide in the cytosol. Methionine oxidation (spontaneous), spontaneous (no gene).
- L-Methionine Sulfoxide + Reduced thioredoxin => H2O + L-Methionine + Oxidized thioredoxin in the cytosol. L-methionine-S-oxide reductase (EC 1.8.4.14), encoded by (WP_038005607.1 and WP_058124495.1) or (WP_038007616.1 and WP_058124495.1).
- Hydrogen peroxide + L-Methionine => H2O + L-methionine-R-sulfoxide in the cytosol. Methionine oxidation 2 (spontaneous), spontaneous (no gene).
- L-methionine-R-sulfoxide + Reduced thioredoxin => H2O + L-Methionine + Oxidized thioredoxin in the cytosol. L-methionine-R-sulfoxide reductase (EC 1.8.4.14), encoded by (WP_038002548.1 and WP_038005607.1) or (WP_038002548.1 and WP_038007616.1).
- 5-Methyltetrahydrofolate + L-Homocysteine => H+ + L-Methionine + 5,6,7,8-Tetrahydrofolate in the cytosol. Methionine synthase (EC 2.1.1.13), encoded by WP_058123403.1.
- L-Homoserine + Succinyl-CoA => CoA + O-Succinyl-L-homoserine in the cytosol. Homoserine O-succinyltransferase (EC 2.3.1.46), encoded by WP_058122712.1.
- L-Cysteine + O-Succinyl-L-homoserine => L-Cystathionine + H+ + Succinate in the cytosol. O-succinylhomoserine lyase (L-cysteine) (EC 2.5.1.48), encoded by WP_038004860.1.
- L-Cystathionine + H2O => L-Homocysteine + Ammonium + Pyruvate in the cytosol. Cystathionine b-lyase (EC 4.4.1.8), encoded by WP_058122622.1 or WP_058124425.1.
- Hydrogen sulfide + O-Succinyl-L-homoserine => H+ + L-Homocysteine + Succinate in the cytosol. O-succinylhomoserine lyase (H2S) (EC 2.5.1.48), encoded by WP_038004860.1.